# Guanine nucleotide-binding protein gamma-beta

Organism: Mus musculus

## Subunits
Guanine nucleotide-binding protein G(T) subunit gamma-T1 (Gngt1, UniProt Q9CR01). Guanine nucleotide-binding proteins (G proteins) are involved as a modulator or transducer in various transmembrane signaling systems. The beta and gamma chains are required for the GTPase activity, for replacement of GDP by GTP, and for G protein-effector interaction.
Guanine nucleotide-binding protein G(I)/G(S)/G(T) subunit beta-1 (Gnb1, UniProt P62874). Guanine nucleotide-binding proteins (G proteins) are involved as a modulator or transducer in various transmembrane signaling systems. The beta and gamma chains are required for the GTPase activity, for replacement of GDP by GTP, and for G protein-effector interaction (By similarity).

## Reactions it takes part in
Prostacyclin receptor + Guanosine triphosphate => Prostacyclin receptor + Guanosine diphosphate + Guanine nucleotide-binding protein alpha + Guanine nucleotide-binding protein gamma-beta; catalysed by Guanine nucleotide-binding protein alpha-beta-gamma
Adrenocorticotropic hormone receptor + Guanosine triphosphate => Adrenocorticotropic hormone receptor + Guanine nucleotide-binding protein alpha + Guanine nucleotide-binding protein gamma-beta + Guanosine diphosphate; catalysed by Guanine nucleotide-binding protein alpha-beta-gamma
5-hydroxytryptamine receptor 4 + Guanosine triphosphate => 5-hydroxytryptamine receptor 4 + Guanosine diphosphate + Guanine nucleotide-binding protein gamma-beta + Guanine nucleotide-binding protein alpha; catalysed by Guanine nucleotide-binding protein alpha-beta-gamma
5-hydroxytryptamine receptor 7 + Guanosine triphosphate => 5-hydroxytryptamine receptor 7 + Guanosine diphosphate + Guanine nucleotide-binding protein gamma-beta + Guanine nucleotide-binding protein alpha; catalysed by Guanine nucleotide-binding protein alpha-beta-gamma
5-hydroxytryptamine receptor 6 + Guanosine triphosphate => 5-hydroxytryptamine receptor 6 + Guanosine diphosphate + Guanine nucleotide-binding protein gamma-beta + Guanine nucleotide-binding protein alpha; catalysed by Guanine nucleotide-binding protein alpha-beta-gamma
Adenosine receptor A2a + Guanosine triphosphate => Adenosine receptor A2a + Guanosine diphosphate + Guanine nucleotide-binding protein gamma-beta + Guanine nucleotide-binding protein alpha; catalysed by Guanine nucleotide-binding protein alpha-beta-gamma
Adenosine receptor A2b + Guanosine triphosphate => Adenosine receptor A2b + Guanosine diphosphate + Guanine nucleotide-binding protein gamma-beta + Guanine nucleotide-binding protein alpha; catalysed by Guanine nucleotide-binding protein alpha-beta-gamma
Vasopressin V2 receptor bound to G protein complex + Guanosine triphosphate => Vasopressin V2 receptor + Guanine nucleotide-binding protein alpha + Guanine nucleotide-binding protein gamma-beta + Guanosine diphosphate
Follicle-stimulating hormone receptor bound to G protein complex + Guanosine triphosphate => Guanine nucleotide-binding protein gamma-beta + Guanine nucleotide-binding protein alpha + Follicle-stimulating hormone receptor + Guanosine diphosphate
Lutropin-choriogonadotropic hormone receptor + Guanosine triphosphate => Guanine nucleotide-binding protein alpha + Lutropin-choriogonadotropic hormone receptor + Guanosine diphosphate + Guanine nucleotide-binding protein gamma-beta; catalysed by Guanine nucleotide-binding protein alpha-beta-gamma

## Regulation
Guanine nucleotide-binding protein alpha-beta-gamma activates (+) Guanine nucleotide-binding protein gamma-beta